Phenylalanine, tyrosine and tryptophan biosynthesis - Methanococcus vannielii
KEGG pathway mvn00400
Organism: Methanococcus vannielii (Prokaryotes > Archaea > Methanobacteriota > Methanococcus)
The steps and any description are KEGG's general ones. This genome's genes are matched to them by orthology.
Class: Metabolism > Amino acid metabolism

Tryptophan biosynthesis, chorismate => tryptophan (module M00023, complete in this genome)
(1) Chorismate => Anthranilate. Chorismate + Ammonia <=> Anthranilate + Pyruvate + H2O (R00985, EC 4.1.3.27). Catalysed by anthranilate synthase component I: Mevan_0331; anthranilate synthase component II: Mevan_0330. Alternatively: Chorismate + L-Glutamine <=> Anthranilate + Pyruvate + L-Glutamate (R00986, EC 4.1.3.27). Catalysed by anthranilate synthase component I: Mevan_0331; anthranilate synthase component II: Mevan_0330.
(2) Anthranilate <=> N-(5-Phospho-D-ribosyl)anthranilate. N-(5-Phospho-D-ribosyl)anthranilate + Diphosphate <=> Anthranilate + 5-Phospho-alpha-D-ribose 1-diphosphate (R01073, EC 2.4.2.18). Catalysed by anthranilate phosphoribosyltransferase: Mevan_0332.
(3) N-(5-Phospho-D-ribosyl)anthranilate <=> 1-(2-Carboxyphenylamino)-1-deoxy-D-ribulose 5-phosphate (R03509, EC 5.3.1.24). Catalysed by phosphoribosylanthranilate isomerase: Mevan_0329.
(4) 1-(2-Carboxyphenylamino)-1-deoxy-D-ribulose 5-phosphate <=> Indoleglycerol phosphate. 1-(2-Carboxyphenylamino)-1-deoxy-D-ribulose 5-phosphate <=> Indoleglycerol phosphate + CO2 + H2O (R03508, EC 4.1.1.48). Catalysed by indole-3-glycerol phosphate synthase: Mevan_0333.
(5) Indoleglycerol phosphate <=> L-Tryptophan. L-Serine + Indoleglycerol phosphate <=> L-Tryptophan + D-Glyceraldehyde 3-phosphate + H2O (R02722, EC 4.2.1.20). Catalysed by tryptophan synthase alpha chain: Mevan_0327; tryptophan synthase beta chain: Mevan_0328.

Shikimate pathway, phosphoenolpyruvate + erythrose-4P => chorismate (module M00022, partly present)
(1) Phosphoenolpyruvate + D-Erythrose 4-phosphate => 2-Dehydro-3-deoxy-D-arabino-heptonate 7-phosphate. Reaction R01826. No gene is listed for this step.
(2) 2-Dehydro-3-deoxy-D-arabino-heptonate 7-phosphate => 3-Dehydroquinate. Reaction R03083. No gene is listed for this step.
(3) 3-Dehydroquinate <=> 3-Dehydroshikimate. 3-Dehydroquinate <=> 3-Dehydroshikimate + H2O (R03084, EC 4.2.1.10). Catalysed by 3-dehydroquinate dehydratase I: Mevan_0705.
(4) 3-Dehydroshikimate <=> Shikimate. Shikimate + NADP+ <=> 3-Dehydroshikimate + NADPH + H+ (R02413, EC 1.1.1.25). Catalysed by shikimate dehydrogenase: Mevan_0253.
(5) Shikimate => Shikimate 3-phosphate. ATP + Shikimate <=> ADP + Shikimate 3-phosphate (R02412, EC 2.7.1.71). Catalysed by shikimate kinase: Mevan_1331.
(6) Shikimate 3-phosphate <=> 5-O-(1-Carboxyvinyl)-3-phosphoshikimate. Phosphoenolpyruvate + Shikimate 3-phosphate <=> Orthophosphate + 5-O-(1-Carboxyvinyl)-3-phosphoshikimate (R03460, EC 2.5.1.19). Catalysed by 3-phosphoshikimate 1-carboxyvinyltransferase: Mevan_0520.
(7) 5-O-(1-Carboxyvinyl)-3-phosphoshikimate => Chorismate. 5-O-(1-Carboxyvinyl)-3-phosphoshikimate <=> Chorismate + Orthophosphate (R01714, EC 4.2.3.5). Catalysed by chorismate synthase: Mevan_0644.

Phenylalanine biosynthesis, chorismate => phenylpyruvate => phenylalanine (module M00024, partly present)
(1) Chorismate <=> Prephenate (R01715, EC 5.4.99.5). Catalysed by chorismate mutase: Mevan_1451.
(2) Prephenate => Phenylpyruvate. Prephenate <=> Phenylpyruvate + H2O + CO2 (R01373, EC 4.2.1.51). Catalysed by prephenate dehydratase: Mevan_0841.
(3) Phenylpyruvate <=> L-Phenylalanine. L-Phenylalanine + 2-Oxoglutarate <=> Phenylpyruvate + L-Glutamate (R00694, EC 2.6.1.1, 2.6.1.9). Catalysed by aspartate aminotransferase: Mevan_0395; histidinol-phosphate aminotransferase: Mevan_0531.

Tyrosine biosynthesis, chorismate => HPP => tyrosine (module M00025, partly present)
(1) Chorismate <=> Prephenate. Reaction R01715 (Mevan_1451), as in step 1 of module M00024.
(2) Prephenate <=> 3-(4-Hydroxyphenyl)pyruvate. Prephenate + NAD+ <=> 3-(4-Hydroxyphenyl)pyruvate + CO2 + NADH + H+ (R01728, EC 1.3.1.12). Catalysed by prephenate dehydrogenase: Mevan_0827.
(3) 3-(4-Hydroxyphenyl)pyruvate <=> L-Tyrosine. L-Tyrosine + 2-Oxoglutarate <=> 3-(4-Hydroxyphenyl)pyruvate + L-Glutamate (R00734, EC 2.6.1.1, 2.6.1.9). Catalysed by aspartate aminotransferase: Mevan_0395; histidinol-phosphate aminotransferase: Mevan_0531.

Further reactions
  L-Arogenate => L-Phenylalanine. L-Arogenate <=> L-Phenylalanine + H2O + CO2 (R00691, EC 4.2.1.51). Catalysed by prephenate dehydratase: Mevan_0841.
  Indoleglycerol phosphate <=> Indole. Indoleglycerol phosphate <=> Indole + D-Glyceraldehyde 3-phosphate (R02340, EC 4.2.1.20). Catalysed by tryptophan synthase alpha chain: Mevan_0327; tryptophan synthase beta chain: Mevan_0328.
  Indole => L-Tryptophan. L-Serine + Indole <=> L-Tryptophan + H2O (R00674, EC 4.2.1.20). Catalysed by tryptophan synthase alpha chain: Mevan_0327; tryptophan synthase beta chain: Mevan_0328.
  D-Fructose 1,6-bisphosphate => 6-Deoxy-5-ketofructose 1-phosphate. Methylglyoxal + D-Fructose 1,6-bisphosphate <=> D-Glyceraldehyde 3-phosphate + 6-Deoxy-5-ketofructose 1-phosphate (R10049, EC 2.2.1.11). Catalysed by fructose-bisphosphate aldolase / 6-deoxy-5-ketofructose 1-phosphate synthase: Mevan_1304.
  6-Deoxy-5-ketofructose 1-phosphate + L-Aspartate 4-semialdehyde => 2-Amino-3,7-dideoxy-D-threo-hept-6-ulosonic acid. L-Aspartate 4-semialdehyde + 6-Deoxy-5-ketofructose 1-phosphate <=> 2-Amino-3,7-dideoxy-D-threo-hept-6-ulosonic acid + Hydroxypyruvaldehyde phosphate (R08568, EC 2.2.1.10). Catalysed by fructose-bisphosphate aldolase / 2-amino-3,7-dideoxy-D-threo-hept-6-ulosonate synthase: Mevan_1506.
  2-Amino-3,7-dideoxy-D-threo-hept-6-ulosonic acid => 3-Dehydroquinate. 2-Amino-3,7-dideoxy-D-threo-hept-6-ulosonic acid + H2O + NAD+ <=> 3-Dehydroquinate + Ammonia + NADH + H+ (R08569, EC 1.4.1.24). Catalysed by 3-dehydroquinate synthase II: Mevan_1215.
  D-Fructose 1-phosphate => 6-Deoxy-5-ketofructose 1-phosphate. Methylglyoxal + D-Fructose 1-phosphate <=> D-Glyceraldehyde + 6-Deoxy-5-ketofructose 1-phosphate (R10050, EC 2.2.1.11). Catalysed by fructose-bisphosphate aldolase / 6-deoxy-5-ketofructose 1-phosphate synthase: Mevan_1304.

Modules complete in this genome
  Tryptophan biosynthesis, chorismate => tryptophan (M00023)
